# Cellular respiration > oxidative phosphorylation > cytochrome c > CCM cytochrome c maturation system (system I) > CcmABC complex > component CcmC

Organism: Beta vulgaris subsp. vulgaris
Source: MapMan bin assignment (MapMan store resource 534)

Genes assigned to this bin (2):
- bv_010170_agnf
- q85ik9

Identifier: 2.4.4.2.1.3
Parent bin: Cellular respiration > oxidative phosphorylation > cytochrome c > CCM cytochrome c maturation system (system I) > CcmABC complex
